# Galactose metabolism - Mycobacterium noviomagense
KEGG pathway mnv00052
Organism: Mycobacterium noviomagense (Prokaryotes > Bacteria > Actinomycetota > Mycobacterium)
Genes are placed on KEGG's reference pathway by orthology. The organism may not use every step.
Only part of this genome's gene assignments is listed here.
Class: Metabolism > Carbohydrate metabolism

Galactose degradation, Leloir pathway, galactose => alpha-D-glucose-1P (module M00632, complete in this genome)
(1) D-Galactose <=> alpha-D-Galactose (R10619, EC 5.1.3.3). Catalysed by aldose 1-epimerase: MNVI_21270.
(2) alpha-D-Galactose => alpha-D-Galactose 1-phosphate. ATP + alpha-D-Galactose <=> ADP + alpha-D-Galactose 1-phosphate (R01092, EC 2.7.1.6). Catalysed by galactokinase: galK (MNVI_23930).
(3) alpha-D-Galactose 1-phosphate + UDP-glucose <=> UDP-alpha-D-galactose + D-Glucose 1-phosphate. UDP-glucose + alpha-D-Galactose 1-phosphate <=> D-Glucose 1-phosphate + UDP-alpha-D-galactose (R00955, EC 2.7.7.12). Catalysed by UDPglucose--hexose-1-phosphate uridylyltransferase: galT (MNVI_23920).
(4) UDP-alpha-D-galactose <=> UDP-glucose. UDP-glucose <=> UDP-alpha-D-galactose (R00291, EC 5.1.3.2). Catalysed by UDP-glucose 4-epimerase: galE1 (MNVI_13170).

Further reactions
- UDP-alpha-D-galactose <=> UDP-alpha-D-galactofuranose (R00505, EC 5.4.99.9). Catalysed by UDP-galactopyranose mutase: glf (MNVI_15470).
- D-Tagatose 6-phosphate <=> D-Tagatose 1,6-bisphosphate. D-Tagatose 6-phosphate + ATP <=> D-Tagatose 1,6-bisphosphate + ADP (R03236, EC 2.7.1.11). Catalysed by 6-phosphofructokinase 2: pfkB (MNVI_35510); ATP-dependent phosphofructokinase / diphosphate-dependent phosphofructokinase: pfkA (MNVI_31080).
- D-Tagatose 6-phosphate <=> D-Tagatose 1,6-bisphosphate. CTP + D-Tagatose 6-phosphate <=> CDP + D-Tagatose 1,6-bisphosphate (R03237, EC 2.7.1.11). Catalysed by 6-phosphofructokinase 2: pfkB.
- D-Tagatose 6-phosphate <=> D-Tagatose 1,6-bisphosphate. UTP + D-Tagatose 6-phosphate <=> UDP + D-Tagatose 1,6-bisphosphate (R03238, EC 2.7.1.11). Catalysed by 6-phosphofructokinase 2: pfkB.
- D-Tagatose 6-phosphate <=> D-Tagatose 1,6-bisphosphate. ITP + D-Tagatose 6-phosphate <=> IDP + D-Tagatose 1,6-bisphosphate (R03239, EC 2.7.1.11). Catalysed by 6-phosphofructokinase 2: pfkB.
- Sucrose => D-Glucose + D-Fructose. Sucrose + H2O <=> D-Fructose + D-Glucose (R00801, EC 3.2.1.20). Catalysed by alpha-glucosidase: aglA (MNVI_01870).
- D-Glucose 1-phosphate <=> UDP-glucose. UTP + D-Glucose 1-phosphate <=> Diphosphate + UDP-glucose (R00289, EC 2.7.7.9). Catalysed by UTP--glucose-1-phosphate uridylyltransferase: galU (MNVI_07670).
- D-Glucose 1-phosphate <=> alpha-D-Glucose 6-phosphate (R00959, EC 5.4.2.2). Catalysed by phosphoglucomutase: pgmA (MNVI_30270).

Modules complete in this genome
- Galactose degradation, Leloir pathway, galactose => alpha-D-glucose-1P (M00632)
- UDP-Gal biosynthesis, Gal => UDP-Gal (M00554)
- UDP-Galf biosynthesis, UDP-Glc => UDP-Galf (M01004)
